A KEGG organism pathway
Organism: Pseudoalteromonas aliena (Prokaryotes > Bacteria > other Gammaproteobacteria > Pseudoalteromonas)
Genes are placed on KEGG's reference pathway by orthology. The organism may not use every step.
Only part of this genome's gene assignments is listed here.

Reaction sequence 1 (genes listed for only part of it)
Step 1: GTP => Formamidopyrimidine nucleoside triphosphate. GTP + H2O <=> Formamidopyrimidine nucleoside triphosphate (R00428, EC 3.5.4.16). Catalysed by GTP cyclohydrolase IA: B0W48_08635; GTP cyclohydrolase IB: B0W48_11320.
Step 2: Formamidopyrimidine nucleoside triphosphate => 2,5-Diaminopyrimidine nucleoside triphosphate. Formamidopyrimidine nucleoside triphosphate + H2O <=> 2,5-Diaminopyrimidine nucleoside triphosphate + Formate (R05046, EC 3.5.4.16). Catalysed by GTP cyclohydrolase IA: B0W48_08635; GTP cyclohydrolase IB: B0W48_11320.
Step 3: 2,5-Diaminopyrimidine nucleoside triphosphate <=> 2,5-Diamino-6-(5'-triphosphoryl-3',4'-trihydroxy-2'-oxopentyl)-amino-4-oxopyrimidine (R05048, EC 3.5.4.16). Catalysed by GTP cyclohydrolase IA: B0W48_08635; GTP cyclohydrolase IB: B0W48_11320.
Step 4: 2,5-Diamino-6-(5'-triphosphoryl-3',4'-trihydroxy-2'-oxopentyl)-amino-4-oxopyrimidine => 7,8-Dihydroneopterin 3'-triphosphate. 7,8-Dihydroneopterin 3'-triphosphate + H2O <=> 2,5-Diamino-6-(5'-triphosphoryl-3',4'-trihydroxy-2'-oxopentyl)-amino-4-oxopyrimidine (R04639, EC 3.5.4.16). Catalysed by GTP cyclohydrolase IA: B0W48_08635; GTP cyclohydrolase IB: B0W48_11320.
Step 5: 7,8-Dihydroneopterin 3'-triphosphate => Dihydroneopterin phosphate. Reaction R04638.
Step 6: Dihydroneopterin phosphate => 7,8-Dihydroneopterin. Reaction R04621.
  Alternative to steps 5-6: 7,8-Dihydroneopterin 3'-triphosphate => 7,8-Dihydroneopterin. 7,8-Dihydroneopterin 3'-triphosphate + 3 H2O <=> 7,8-Dihydroneopterin + 3 Orthophosphate (R04620, EC 3.1.3.1). Catalysed by alkaline phosphatase: B0W48_01290, B0W48_07860, B0W48_07865; alkaline phosphatase D: B0W48_06995, B0W48_14865.
Step 7: 7,8-Dihydroneopterin => 6-(Hydroxymethyl)-7,8-dihydropterin. 7,8-Dihydroneopterin <=> Glycolaldehyde + 6-(Hydroxymethyl)-7,8-dihydropterin (R03504, EC 4.1.2.25). Catalysed by 7,8-dihydroneopterin aldolase/epimerase/oxygenase: B0W48_11740.
Step 8: 6-(Hydroxymethyl)-7,8-dihydropterin => 6-Hydroxymethyl-7,8-dihydropterin diphosphate. ATP + 6-(Hydroxymethyl)-7,8-dihydropterin <=> AMP + 6-Hydroxymethyl-7,8-dihydropterin diphosphate (R03503, EC 2.7.6.3). Catalysed by 2-amino-4-hydroxy-6-hydroxymethyldihydropteridine diphosphokinase: B0W48_04465, B0W48_11745.
Step 9: From the product of step 7: 6-(Hydroxymethyl)-7,8-dihydropterin => Dihydropteroate. 6-(Hydroxymethyl)-7,8-dihydropterin + 4-Aminobenzoate <=> Dihydropteroate + H2O (R03066, EC 2.5.1.15). Catalysed by dihydropteroate synthase: B0W48_19935.
Step 10: From the product of step 8: 6-Hydroxymethyl-7,8-dihydropterin diphosphate => Dihydropteroate. 6-Hydroxymethyl-7,8-dihydropterin diphosphate + 4-Aminobenzoate <=> Diphosphate + Dihydropteroate (R03067, EC 2.5.1.15). Catalysed by dihydropteroate synthase: B0W48_19935.
Step 11: Dihydropteroate => Dihydrofolate. ATP + Dihydropteroate + L-Glutamate <=> ADP + Orthophosphate + Dihydrofolate (R02237, EC 6.3.2.12, 6.3.2.17). Catalysed by dihydrofolate synthase / folylpolyglutamate synthase: B0W48_13300.
Step 12: Dihydrofolate <=> Tetrahydrofolate. Tetrahydrofolate + NAD+ <=> Dihydrofolate + NADH + H+ (R00936, EC 1.5.1.3). Catalysed by dihydrofolate reductase: B0W48_10650; dihydromonapterin reductase / dihydrofolate reductase: B0W48_08640. Alternatively: Tetrahydrofolate + NADP+ <=> Dihydrofolate + NADPH + H+ (R00939, EC 1.5.1.3). Catalysed by dihydrofolate reductase: B0W48_10650; dihydromonapterin reductase / dihydrofolate reductase: B0W48_08640.

Reaction sequence 2 (genes listed for only part of it)
Step 1: GTP => Formamidopyrimidine nucleoside triphosphate. Reaction R00428 (B0W48_08635, B0W48_11320), as in step 1 of reaction sequence 1.
Step 2: Formamidopyrimidine nucleoside triphosphate => 2,5-Diaminopyrimidine nucleoside triphosphate. Reaction R05046 (B0W48_08635, B0W48_11320), as in step 2 of reaction sequence 1.
Step 3: 2,5-Diaminopyrimidine nucleoside triphosphate => 2,5-Diamino-6-(5'-triphosphoryl-3',4'-trihydroxy-2'-oxopentyl)-amino-4-oxopyrimidine. Reaction R05048 (B0W48_08635, B0W48_11320), as in step 3 of reaction sequence 1.
Step 4: 2,5-Diamino-6-(5'-triphosphoryl-3',4'-trihydroxy-2'-oxopentyl)-amino-4-oxopyrimidine => 7,8-Dihydroneopterin 3'-triphosphate. Reaction R04639 (B0W48_08635, B0W48_11320), as in step 4 of reaction sequence 1.
Step 5: 7,8-Dihydroneopterin 3'-triphosphate => 6-Carboxy-5,6,7,8-tetrahydropterin. Reaction R09959.
Step 6: 6-Carboxy-5,6,7,8-tetrahydropterin => 7-Carboxy-7-carbaguanine. 6-Carboxy-5,6,7,8-tetrahydropterin <=> 7-Carboxy-7-carbaguanine + Ammonia (R10002, EC 4.3.99.3). Catalysed by 7-carboxy-7-deazaguanine synthase: B0W48_18985.
Step 7: 7-Carboxy-7-carbaguanine => 7-Cyano-7-carbaguanine. 2 ATP + Ammonia + 7-Carboxy-7-carbaguanine <=> 2 AMP + 2 Diphosphate + 7-Cyano-7-carbaguanine (R09978, EC 6.3.4.20). Catalysed by 7-cyano-7-deazaguanine synthase: B0W48_18990.
Step 8: 7-Cyano-7-carbaguanine => 7-Aminomethyl-7-carbaguanine. 7-Aminomethyl-7-carbaguanine + 2 NADP+ <=> 7-Cyano-7-carbaguanine + 2 NADPH + 2 H+ (R07605, EC 1.7.1.13). Catalysed by 7-cyano-7-deazaguanine reductase: B0W48_14235.

Further reactions
  GTP => 2,5-Diamino-6-(5-phospho-D-ribosylamino)pyrimidin-4(3H)-one. GTP + 4 H2O <=> Formate + 2,5-Diamino-6-(5-phospho-D-ribosylamino)pyrimidin-4(3H)-one + 2 Orthophosphate (R00425, EC 3.5.4.25). Catalysed by GTP cyclohydrolase II: B0W48_11230; 3,4-dihydroxy 2-butanone 4-phosphate synthase / GTP cyclohydrolase II: B0W48_04915.
  7,8-Dihydroneopterin 3'-triphosphate <=> 7,8-Dihydromonapterin 3'-triphosphate (R11082, EC 5.1.99.7). Catalysed by D-erythro-7,8-dihydroneopterin triphosphate epimerase: B0W48_08630.
  7,8-Dihydroneopterin => 7,8-Dihydroxanthopterin. 7,8-Dihydroneopterin + Oxygen <=> 7,8-Dihydroxanthopterin + Formate + Glycolaldehyde (R11037, EC 1.13.11.81). Catalysed by 7,8-dihydroneopterin aldolase/epimerase/oxygenase: B0W48_11740.
  7,8-Dihydroneopterin <=> 7,8-Dihydromonapterin (R11073, EC 5.1.99.8). Catalysed by 7,8-dihydroneopterin aldolase/epimerase/oxygenase: B0W48_11740.
  7,8-Dihydromonapterin => 5,6,7,8-Tetrahydromonapterin. 5,6,7,8-Tetrahydromonapterin + NADP+ <=> 7,8-Dihydromonapterin + NADPH + H+ (R11019, EC 1.5.1.50). Catalysed by dihydromonapterin reductase / dihydrofolate reductase: B0W48_08640.
  Dihydrofolate <=> Folate. Dihydrofolate + NAD+ <=> Folate + NADH + H+ (R02235, EC 1.5.1.3). Catalysed by dihydrofolate reductase: B0W48_10650.
  Folate => Tetrahydrofolate. Tetrahydrofolate + 2 NAD+ <=> Folate + 2 NADH + 2 H+ (R00937, EC 1.5.1.3). Catalysed by dihydrofolate reductase: B0W48_10650.
  Tetrahydrofolate <=> THF-L-glutamate. ATP + Tetrahydrofolate + L-Glutamate <=> ADP + Orthophosphate + THF-L-glutamate (R00942, EC 6.3.2.17). Catalysed by dihydrofolate synthase / folylpolyglutamate synthase: B0W48_13300.
  Folate => Tetrahydrofolate. Tetrahydrofolate + 2 NADP+ <=> Folate + 2 NADPH + 2 H+ (R00940, EC 1.5.1.3). Catalysed by dihydrofolate reductase: B0W48_10650.
  Dihydrofolate <=> Folate. Dihydrofolate + NADP+ <=> Folate + NADPH + H+ (R02236, EC 1.5.1.3). Catalysed by dihydrofolate reductase: B0W48_10650.
  Tetrahydrobiopterin => 4a-Hydroxytetrahydrobiopterin. L-Phenylalanine + Tetrahydrobiopterin + Oxygen <=> L-Tyrosine + 4a-Hydroxytetrahydrobiopterin (R07211, EC 1.14.16.1). Catalysed by phenylalanine-4-hydroxylase: B0W48_13475.
  4a-Hydroxytetrahydrobiopterin => Dihydrobiopterin. 4a-Hydroxytetrahydrobiopterin <=> Dihydrobiopterin + H2O (R04734, EC 4.2.1.96). Catalysed by 4a-hydroxytetrahydrobiopterin dehydratase: B0W48_13480.
  7,8-Dihydrobiopterin => Tetrahydrobiopterin. Tetrahydrobiopterin + NADP+ <=> 7,8-Dihydrobiopterin + NADPH + H+ (R11765, EC 1.5.1.3). Catalysed by dihydrofolate reductase: B0W48_10650.
  Chorismate => 4-Amino-4-deoxychorismate. Chorismate + L-Glutamine <=> 4-Amino-4-deoxychorismate + L-Glutamate (R01716, EC 2.6.1.85). Catalysed by para-aminobenzoate synthetase component II: B0W48_09485; para-aminobenzoate synthetase component I: B0W48_15115.
  4-Amino-4-deoxychorismate => 4-Aminobenzoate. 4-Amino-4-deoxychorismate <=> 4-Aminobenzoate + Pyruvate (R05553, EC 4.1.3.38). Catalysed by 4-amino-4-deoxychorismate lyase: B0W48_18675.
  THF-polyglutamate <=> THF-polyglutamate. ATP + THF-polyglutamate(n) + L-Glutamate <=> ADP + Orthophosphate + THF-polyglutamate(n+1) (R04241, EC 6.3.2.17). Catalysed by dihydrofolate synthase / folylpolyglutamate synthase: B0W48_13300.

The pathway described above: Folate biosynthesis - Pseudoalteromonas aliena
KEGG pathway paln00790
Class: Metabolism > Metabolism of cofactors and vitamins

Modules complete in this genome
  Tetrahydrofolate biosynthesis, GTP => THF (M00126)
